Target: ZNF616
Organism: Homo sapiens
Evidence: text mining, prediction, high-throughput screens or automatic expansion of pathway diagrams; not curated as such by hand
Identifier: Q08AN1
Protein name: Zinc finger protein 616

Text-mined or predicted regulation:
Transcription factors without a cited paper, each regulates transcription of ZNF616: CEBPA, ETS1, FOXA1 [PAZAR, DoRothEA confidence D]; CTCF [ARACNe-GTEx, PAZAR, DoRothEA confidence D]; E2F2 [RegNetwork, TRED, DoRothEA confidence D]